Organism: Clostridium amylolyticum. Proteins placed by automatic annotation (unreviewed entries).

Sub-pathway: L-tryptophan from chorismate
Step 5 of 5: tryptophan synthase (EC 4.2.1.20). Genes: SAMN05444401_2147 (A0A1M6GJZ9)
  (1S,2R)-1-C-(indol-3-yl)glycerol 3-phosphate + L-serine = D-glyceraldehyde 3-phosphate + L-tryptophan + H2O [RHEA:10532]

Pathway: L-tryptophan biosynthesis (amino-acid biosynthesis) in Clostridium amylolyticum.
